Intracellular oxygen transport

Organism: Canis familiaris
Source: Reactome R-CFA-8981607; GO: oxygen transport (GO:0015671)

Inferred computationally, by protein orthology, from the curated human pathway; names of forms and residue numbers follow that pathway's proteins.

References, PMID: 27825818, 22115833, 23388387, 20933319, 15804831, 28393874, 24859377, 15598495, 12475928, 24811692, 27146058, 24477516

Parent pathway: Transport of small molecules

Steps (the source gives no order; links and order are inferred where one step's product is used by another):

Step 1: CYGB:O2 dissociates
Equation: CYGB dimer:O2 -> CYGB(Fe2+) dimer + 2 O2
Compartment: cytosol
Where:
  CYGB dimer:O2 = complex of CYGB(Fe2+) dimer, 2 O2
  CYGB(Fe2+) dimer = complex of 2 CYGB:ferroheme
  CYGB:ferroheme = complex of ferroheme, CYGB
  ferroheme = ferroheme b(2-)
References, PMID: 14530264, 11893755, 15299006, 11919282
Next: step 2

Step 2: CYGB binds O2
Equation: CYGB(Fe2+) dimer + 2 O2 -> CYGB dimer:O2
Compartment: cytosol
References, PMID: 14530264, 11893755, 15299006, 11919282
Next: step 1
Leads on, in another pathway, to: CYGB dioxygenates NO (in eNOS activation)

Step 3: Myoglobin:oxygen dissociates
Equation: MB:ferroheme b:O2 -> MB:ferroheme b + O2
Compartment: cytosol
Where:
  MB:ferroheme b:O2 = complex of MB:ferroheme b, O2
  MB:ferroheme b = complex of ferroheme, MB
References, PMID: 5032105, 15601759, 13584010, 23195625
Next: step 4

Step 4: Myoglobin binds oxygen
Equation: MB:ferroheme b + O2 -> MB:ferroheme b:O2
Compartment: cytosol
References, PMID: 20675544, 5032105, 15601759, 13584010
Next: step 3

Participating genes (2): CYGB, MB